Chorismate biosynthesis in Streptococcus viridans

Class: Metabolic intermediate biosynthesis. Proteins placed by automatic annotation (unreviewed entries).

Sub-pathway: chorismate from D-erythrose 4-phosphate and phosphoenolpyruvate
Step 1 of 7: 3-deoxy-7-phosphoheptulonate synthase (EC 2.5.1.54). Genes: aroF (NCTC3166_01608, A0A447Z5X1)
  D-erythrose 4-phosphate + phosphoenolpyruvate + H2O = 7-phospho-2-dehydro-3-deoxy-D-arabino-heptonate + phosphate [RHEA:14717]
Step 2 of 7: 3-dehydroquinate synthase (EC 4.2.3.4). Genes: aroB (NCTC3166_01211, A0A447Z5B8)
  7-phospho-2-dehydro-3-deoxy-D-arabino-heptonate = 3-dehydroquinate + phosphate [RHEA:21968]
Step 3 of 7: 3-dehydroquinate dehydratase (EC 4.2.1.10). Genes: aroD (NCTC3166_01213, A0A447Z5A4)
  3-dehydroquinate = 3-dehydroshikimate + H2O [RHEA:21096]
Step 4 of 7: shikimate dehydrogenase (NADP(+)) (EC 1.1.1.25). Genes: aroE (NCTC3166_01212, A0A447Z510)
  shikimate + NADP(+) = 3-dehydroshikimate + NADPH + H(+) [RHEA:17737]
Step 5 of 7: shikimate kinase (EC 2.7.1.71). Genes: aroK (NCTC3166_01206, A0A3S4L5W2)
  shikimate + ATP = 3-phosphoshikimate + ADP + H(+) [RHEA:13121]
Step 6 of 7: 3-phosphoshikimate 1-carboxyvinyltransferase (EC 2.5.1.19). Genes: aroA (NCTC3166_01207, A0A3S4PY95)
  3-phosphoshikimate + phosphoenolpyruvate = 5-O-(1-carboxyvinyl)-3-phosphoshikimate + phosphate [RHEA:21256]
Step 7 of 7: chorismate synthase (EC 4.2.3.5). Genes: aroC (NCTC3166_01210, A0A3S4MSG8)
  5-O-(1-carboxyvinyl)-3-phosphoshikimate = chorismate + phosphate [RHEA:21020]
